Oxidative phosphorylation - Cellulomonas fengjieae
KEGG pathway cfen00190
Organism: Cellulomonas fengjieae (Prokaryotes > Bacteria > Actinomycetota > Cellulomonas)
Genes are placed on KEGG's reference pathway by orthology. The organism may not use every step.
Class: Metabolism > Energy metabolism

Reactions
Succinate + Quinone => Fumarate + Hydroquinone. Quinone + Succinate <=> Hydroquinone + Fumarate (R02164, EC 1.3.5.1). Catalysed by succinate dehydrogenase flavoprotein subunit: KG102_03655, KG102_15175; succinate dehydrogenase iron-sulfur subunit: KG102_03650; succinate dehydrogenase cytochrome b subunit: sdhC (KG102_03665); succinate dehydrogenase membrane anchor subunit: sdhD (KG102_03660).
Ubiquinone + NADH + H+ => Ubiquinol + NAD+. Ubiquinone + NADH + H+ + 4 H+ <=> Ubiquinol + NAD+ + 4 H+ (R11945, EC 7.1.1.2). Catalysed by NADH-quinone oxidoreductase subunit A: KG102_13755; NADH-quinone oxidoreductase subunit B: KG102_13750; NADH-quinone oxidoreductase subunit C: KG102_13745; NADH-quinone oxidoreductase subunit D: KG102_13740; NADH-quinone oxidoreductase subunit E: nuoE (KG102_13735); NADH-quinone oxidoreductase subunit F: nuoF (KG102_13730); NADH-quinone oxidoreductase subunit G: KG102_13725; NADH-quinone oxidoreductase subunit H: nuoH (KG102_13720); NADH-quinone oxidoreductase subunit I: nuoI (KG102_13715); NADH-quinone oxidoreductase subunit J: KG102_13710; NADH-quinone oxidoreductase subunit K: nuoK (KG102_13705); NADH-quinone oxidoreductase subunit L: nuoL (KG102_13700); NADH-quinone oxidoreductase subunit M: KG102_13695; NADH-quinone oxidoreductase subunit N: nuoN (KG102_13690).

Other genes on the map
KG102_03170: NAD(P)/FAD-dependent oxidoreductase [K03885; EC 1.6.5.9]
KG102_07950: FAD-dependent oxidoreductase [K03885; EC 1.6.5.9]
KG102_10335: Rieske (2Fe-2S) protein [K03890; EC 7.1.1.8]
KG102_10340: ubiquinol-cytochrome c reductase cytochrome b subunit [K03891; EC 7.1.1.8]
KG102_10330: c-type cytochrome [K03889; EC 7.1.1.8]
KG102_08545: heme o synthase [K02257; EC 2.5.1.141]
KG102_10360: cytochrome c oxidase subunit 4 [K27109; EC 7.1.1.9]
KG102_10325: heme-copper oxidase subunit III [K02276; EC 7.1.1.9]
ctaD (KG102_10365): cytochrome c oxidase subunit I [K02274; EC 7.1.1.9]
coxB (KG102_10370): cytochrome c oxidase subunit II [K02275; EC 7.1.1.9]
KG102_07450: COX15/CtaA family protein [K02259; EC 1.17.99.9]
KG102_02920: cytochrome ubiquinol oxidase subunit I [K00425; EC 7.1.1.7]
KG102_11520: cytochrome ubiquinol oxidase subunit I [K00425; EC 7.1.1.7]
cydB (KG102_11525): cytochrome d ubiquinol oxidase subunit II [K00426; EC 7.1.1.7]
atpA (KG102_03990): F0F1 ATP synthase subunit alpha [K02111; EC 7.1.2.2, 7.2.2.1]
atpD (KG102_04000): F0F1 ATP synthase subunit beta [K02112; EC 7.1.2.2, 7.2.2.1]
KG102_03995: F0F1 ATP synthase subunit gamma [K02115]
KG102_03985: F0F1 ATP synthase subunit delta [K02113]
KG102_04005: F0F1 ATP synthase subunit epsilon [K02114]
atpB (KG102_03970): F0F1 ATP synthase subunit A [K02108]
KG102_03980: F0F1 ATP synthase subunit B [K02109]
atpE (KG102_03975): ATP synthase F0 subunit C [K02110]
KG102_01705: inorganic diphosphatase [K01507; EC 3.6.1.1]
KG102_14210: RNA degradosome polyphosphate kinase [K00937; EC 2.7.4.1]
ppk2 (KG102_12305): polyphosphate kinase 2 [K22468; EC 2.7.4.34]

Modules complete in this genome
NADH:quinone oxidoreductase, prokaryotes (M00144)
Succinate dehydrogenase, prokaryotes (M00149)
Cytochrome bc1 complex respiratory unit (M00151)
Cytochrome c oxidase, prokaryotes (M00155)
F-type ATPase, prokaryotes and chloroplasts (M00157)
